Organism: Paenibacillus zeisoli. Proteins placed by automatic annotation (unreviewed entries).

Sub-pathway: sn-glycerol 3-phosphate from glycerol
Step 1 of 1: glycerol kinase (EC 2.7.1.30). Genes: glpK (EJP77_08770, A0A3S1D7M2)
  glycerol + ATP = sn-glycerol 3-phosphate + ADP + H(+) [RHEA:21644]

Sub-pathway: glycerone phosphate from sn-glycerol 3-phosphate (anaerobic route)
Step 1 of 1: glycerol-3-phosphate dehydrogenase (EC 1.1.5.3). Genes: EJP77_08765 (A0A3S1B7C0)
  a quinone + sn-glycerol 3-phosphate = dihydroxyacetone phosphate + a quinol [RHEA:18977]

Pathway: glycerol degradation via glycerol kinase pathway (polyol metabolism) in Paenibacillus zeisoli.
